MapMan bin: Amino acid metabolism > degradation > proline
Species: Solanum lycopersicum
Database: MapMan bin assignment (PLAZA 5.0)
Identifier: 4.2.3
Parent bin: Amino acid metabolism > degradation
Child terms with annotated genes: Amino acid metabolism > degradation > proline > proline dehydrogenase (2); Amino acid metabolism > degradation > proline > delta-1-pyrroline-5-carboxylate dehydrogenase (1)

Amino acid metabolism > degradation > proline > proline dehydrogenase (2):
- LOC101268445 (proline dehydrogenase 2, mitochondrial)
- PDH (proline dehydrogenase)

Amino acid metabolism > degradation > proline > delta-1-pyrroline-5-carboxylate dehydrogenase (1):
ADH12A1
